Isoprenoid biosynthesis in Pseudobacter ginsenosidimutans Gsoil 221

Genome GCF_007970185.1 (Bacteroidota); 10 of 18 orthologous groups present.

- GlpA, Glycerol-3-phosphate dehydrogenase (COG0578; EC 1.1.5.3): FSB84_RS09540 (WP_130541784.1, 520 aa), FSB84_RS19595 (WP_130541000.1, 526 aa)
- GpsA, Glycerol-3-phosphate dehydrogenase (COG0240; EC 1.1.1.94): FSB84_RS04220 (WP_130542752.1, 345 aa)
- Idi, Isopentenyldiphosphate isomerase (COG1443; EC 5.3.3.2): FSB84_RS04685 (WP_130542667.1, 181 aa)
- Dxr, 1-deoxy-D-xylulose 5-phosphate reductoisomerase (COG0743; EC 1.1.1.267): FSB84_RS18725 (WP_130539430.1, 389 aa)
- IspA, Geranylgeranyl pyrophosphate synthase (COG0142; EC 2.5.1.10): FSB84_RS01880 (WP_130543261.1, 320 aa), FSB84_RS19475 (WP_130539559.1, 321 aa)
- IspD, 2-C-methyl-D-erythritol 4-phosphate cytidylyltransferase (COG1211; EC 2.7.7.60): FSB84_RS29955 (WP_127126056.1, 226 aa)
- IspE, 4-diphosphocytidyl-2-C-methyl-D-erythritol 2-phosphate synthase (COG1947; EC 2.7.1.148): FSB84_RS16945 (WP_130539114.1, 269 aa)
- IspF, 2-C-methyl-D-erythritol 2,4-cyclodiphosphate synthase (COG0245; EC 4.6.1.12): FSB84_RS03555 (WP_130542870.1, 158 aa)
- IspG, 4-hydroxy-3-methylbut-2-enyl diphosphate synthase IspG/GcpE (COG0821; EC 1.17.7.1;EC 1.17.7.3): FSB84_RS04995 (WP_130542607.1, 665 aa)
- IspH, 4-Hydroxy-3-methylbut-2-enyl diphosphate reductase IspH (COG0761; EC 1.17.7.4): FSB84_RS13425 (WP_225980063.1, 432 aa)
Not found in this genome: DAK1 (COG2376), GldA (COG0371), PksG (COG3425), HMG1 (COG1257), ERG12 (COG1577), ERG8 (COG3890), MVD1 (COG3407), LldD (COG1304)
